Fatty acid biosynthesis in Leptospira dzoumogneensis

Class: Lipid metabolism. Proteins placed by automatic annotation (unreviewed entries).

Member: 3-oxoacyl-[acyl-carrier-protein] reductase (EC 1.1.1.100). Genes: fabG (EHR06_09855, A0A4Z1AEA7)
  a (3R)-hydroxyacyl-[ACP] + NADP(+) = a 3-oxoacyl-[ACP] + NADPH + H(+) [RHEA:17397]
Other members. Genes: acpP (EHR06_09850, A0A4Z1AUH3)
